Metabolic network rhea_CHLTR of Chlamydia trachomatis serovar D (strain ATCC VR-885 / DSM 19411 / UW-3/Cx): one group of reactions.

- lipoyl synthase: 2 oxidized [2Fe-2S]-[ferredoxin] + [[Fe-S] cluster scaffold protein carrying a second [4Fe-4S](2+) cluster] + N(6)-octanoyl-L-lysyl-[protein] + 2 S-adenosyl-L-methionine <=> 2 reduced [2Fe-2S]-[ferredoxin] + N(6)-[(R)-dihydrolipoyl]-L-lysyl-[protein] + [[Fe-S] cluster scaffold protein] + 2 5'-deoxyadenosine + 2 hydrogen sulfide + 4 Fe(3+) + 2 L-methionine [generic compartment 1]. Genes: lipA
- cysteine desulfurase: (sulfur carrier)-SH + L-alanine <=> (sulfur carrier)-H + L-cysteine [generic compartment 1]. Genes: CT_687
- tRNA-uridine 2-sulfurtransferase: L-cysteinyl-[protein] + 2-thiouridine(34) in tRNA + diphosphate + AMP + A <=> S-sulfanyl-L-cysteinyl-[protein] + uridine(34) in tRNA + AH2 + ATP [generic compartment 1]. Genes: CT_287

Group: Transferases: transferring sulfur-containing groups (EC 2.8)
